L-isoleucine biosynthesis in Pedobacter hartonius

Class: Amino-acid biosynthesis. Proteins placed by automatic annotation (unreviewed entries).

Sub-pathway: 2-oxobutanoate from L-threonine
Step 1 of 1: threonine ammonia-lyase (EC 4.3.1.19). Genes: ilvA (SAMN05443550_105282, A0A1H4E7G4)
  L-threonine = 2-oxobutanoate + NH4(+) [RHEA:22108]

Sub-pathway: L-isoleucine from 2-oxobutanoate
Step 1 of 4: acetolactate synthase (EC 2.2.1.6). Genes: SAMN05443550_105289 (A0A1H4E8K8), SAMN05443550_105290 (A0A1H4E9K0)
  2 pyruvate + H(+) = (2S)-2-acetolactate + CO2 [RHEA:25249]
Step 2 of 4: ketol-acid reductoisomerase (NADP(+)) (EC 1.1.1.86); ketol-acid reductoisomerase [NAD(P)(+)] (EC 1.1.1.383). Genes: ilvC (SAMN05443550_105288, A0A1H4E906)
  (2R)-2,3-dihydroxy-3-methylbutanoate + NADP(+) = (2S)-2-acetolactate + NADPH + H(+) [RHEA:22068]
  (2R,3R)-2,3-dihydroxy-3-methylpentanoate + NADP(+) = (S)-2-ethyl-2-hydroxy-3-oxobutanoate + NADPH + H(+) [RHEA:13493]
Step 3 of 4: dihydroxy-acid dehydratase (EC 4.2.1.9). Genes: ilvD (SAMN05443550_105291, A0A1H4E8Q4)
  (2R)-2,3-dihydroxy-3-methylbutanoate = 3-methyl-2-oxobutanoate + H2O [RHEA:24809]
  (2R,3R)-2,3-dihydroxy-3-methylpentanoate = (S)-3-methyl-2-oxopentanoate + H2O [RHEA:27694]
Step 4 of 4: branched-chain-amino-acid transaminase (EC 2.6.1.42). Genes: ilvE (SAMN05443550_105292, A0A1H4E8G3)
  L-isoleucine + 2-oxoglutarate = (S)-3-methyl-2-oxopentanoate + L-glutamate [RHEA:24801]
  L-leucine + 2-oxoglutarate = 4-methyl-2-oxopentanoate + L-glutamate [RHEA:18321]
  L-valine + 2-oxoglutarate = 3-methyl-2-oxobutanoate + L-glutamate [RHEA:24813]
Step 4 of 4: branched-chain-amino-acid transaminase (EC 2.6.1.42). Genes: SAMN05443550_102327 (A0A1H3ZDM5)
  L-isoleucine + 2-oxoglutarate = (S)-3-methyl-2-oxopentanoate + L-glutamate [RHEA:24801]
  L-valine + 2-oxoglutarate = 3-methyl-2-oxobutanoate + L-glutamate [RHEA:24813]
  L-leucine + 2-oxoglutarate = 4-methyl-2-oxopentanoate + L-glutamate [RHEA:18321]
